One subsystem of EMBL GEMs Desulfovibrio fructosivorans JJ, a genome-scale metabolic model of Desulfovibrio fructosivorans JJ: 10 reactions and 8 genes.
The model file names no subsystems; reactions are grouped by the subsystem or pathway that their identifiers have in BiGG, VMH, KEGG or MetaCyc, so a group may be only a fragment of its pathway.

1. L-alanine dehydrogenase, EC 1.4.1.1
   L-Alanine + H2O + Nicotinamide adenine dinucleotide -> H+ + Nicotinamide adenine dinucleotide - reduced + Ammonium + Pyruvate  (cytosol)
   Genes: WP_005992994.1

2. Citramalate synthase
   Acetyl-CoA + H2O + Pyruvate -> Coenzyme A + H+ + Citramalate  (cytosol)
   Genes: WP_005993355.1

3. Citramalate dehydratase
   Citramalate <-> H2O + Citraconate  (cytosol)

4. 3-methylmalate hydratase, EC 4.2.1.35
   H2O + Citraconate <-> D-erythro-3-Methylmalate  (cytosol)

5. 3-methylmalate dehydrogenase, EC 1.1.1
   Nicotinamide adenine dinucleotide + D-erythro-3-Methylmalate -> H+ + Nicotinamide adenine dinucleotide - reduced + 2-methyl-3-oxosuccinate  (cytosol)

6. 2-methyl-3-oxosuccinate decarboxylation, EC 4.1.1.3
   H+ + 2-methyl-3-oxosuccinate -> 2-Oxobutanoate + CO2  (cytosol)
   Genes: none (spontaneous)

7. Phenylacetate-CoA ligase (hydroxyphenylacetate), EC 6.2.1.-
   ATP + Coenzyme A + 4-Hydroxyphenylacetate -> AMP + Diphosphate + 4 Hydroxyphenylacetyl CoA C29H42N7O18P3S  (cytosol)
   Genes: WP_005992516.1 or WP_005992541.1 or WP_005994669.1 or WP_005995729.1

8. Phenylacetate-CoA ligase (indoleacetate)
   ATP + Coenzyme A + Indole 3 acetate -> AMP + Diphosphate + S-2-(indol-3-yl)acetyl-CoA  (cytosol)
   Genes: WP_005992516.1 or WP_005992541.1 or WP_005994669.1 or WP_005995729.1

9. PUTA3, EC 1.2.1.88
   L-Glutamate 5-semialdehyde + H2O + Nicotinamide adenine dinucleotide -> L-Glutamate + 2 H+ + Nicotinamide adenine dinucleotide - reduced  (cytosol)
   Genes: WP_005997005.1

10. Ornithine transacetylase, EC 2.3.1.35
   N2-Acetyl-L-ornithine + L-Glutamate <-> N-Acetyl-L-glutamate + Ornithine  (cytosol)
   Genes: WP_005996565.1

Subsystem: Amino Acid Metabolism